# External stimuli response > temperature > sensing and signalling > transcriptional coactivator (HEMERA)

Organism: Oropetium thomaeum
Source: MapMan bin assignment (PLAZA 5.0)

Genes assigned to this bin (1):
- Ot_Chr3_g12648

Identifier: 26.4.1.3
Parent bin: External stimuli response > temperature > sensing and signalling
